D-alanine biosynthesis in Dielma fastidiosa

Class: Amino-acid biosynthesis. Proteins placed by automatic annotation (unreviewed entries).

Sub-pathway: D-alanine from L-alanine
Step 1 of 1: alanine racemase (EC 5.1.1.1). Genes: DES51_11122 (A0A2V2EUP1), DES51_11095 (A0A318KP81)
  L-alanine = D-alanine [RHEA:20249]
